Organism: Limnohabitans planktonicus II-D5. Proteins placed by automatic annotation (unreviewed entries).

Other members. Genes: H663_015125 (A0A2T7UAP9)

Pathway: siroheme biosynthesis (porphyrin-containing compound metabolism) in Limnohabitans planktonicus II-D5.
